Gut microbiome atlas model msp_0980: Galactose metabolism
Organism: unclassified Prevotella (metagenomic species pangenome msp_0980)
21 reactions.
The model file names no subsystems; reactions are grouped by the subsystem or pathway that their identifiers have in BiGG, VMH, KEGG or MetaCyc, so a group may be only a fragment of its pathway.

- UDP-glucose <-> UDP-galactose in the cytosol. UDPglucose 4-epimerase (EC 5.1.3.2), no gene assigned.
- H2O + Galactosylglycerol -> Glycerol + Galactose in the cytosol. Galactosylglycerol galactohydrolase (EC 3.2.1.22), no gene assigned.
- ATP + Galactose -> ADP + D-Galactose 1-phosphate in the cytosol. ATP:D-galactose 1-phosphotransferase (EC 2.7.1.6), no gene assigned.
- H2O + Galactinol -> Galactose + L-Inositol in the cytosol. 1-alpha-D-Galactosyl-myo-inositol galactohydrolase (EC 3.2.1.22), no gene assigned.
- H2O + Epimelibiose -> Galactose + D-Mannose in the cytosol. Epimelibiose galactohydrolase (EC 3.2.1.22), no gene assigned.
- H2O + Melibiitol -> Galactose + Sorbitol in the cytosol. Melibiitol galactohydrolase (EC 3.2.1.22), no gene assigned.
- ATP + D-Tagatose 6-phosphate -> ADP + D-Tagatose 1,6-biphosphate in the cytosol. ATP:D-tagatose-6-phosphate 1-phosphotransferase (EC 2.7.1.11, 2.7.1.144, 2.7.1.145, 2.7.1.56), no gene assigned.
- D-Tagatose 1,6-biphosphate <-> Glycerone-phosphate + Glyceraldehyde3-phosphate in the cytosol. D-Tagatose 1,6-bisphosphate triosephosphate lyase (EC 4.1.2.40), no gene assigned.
- ITP + D-Tagatose 6-phosphate <-> IDP + D-Tagatose 1,6-biphosphate in the cytosol. ITP:D-Tagatose 6-phosphate 1-phosphotransferase (EC 2.7.1.11), no gene assigned.
- CTP + D-Tagatose 6-phosphate -> CDP + D-Tagatose 1,6-biphosphate in the cytosol. CTP:D-Tagatose 6-phosphate 1-phosphotransferase (EC 2.7.1.11), no gene assigned.
- UTP + D-Tagatose 6-phosphate -> UDP + D-Tagatose 1,6-biphosphate in the cytosol. UTP:D-Tagatose 6-phosphate 1-phosphotransferase (EC 2.7.1.11), no gene assigned.
- H2O + Stachyose -> Galactose + Melitose in the cytosol. a-galactosidase (stachyose) (EC 3.2.1.22), no gene assigned.
- H2O + Melitose -> Sucrose + Galactose in the cytosol. Raffinose galactohydrolase (EC 3.2.1.22), no gene assigned.
- H2O + Sucrose -> D-Glucose + D-Fructose in the cytosol. alpha-D-Glucoside glucohydrolase (EC 3.2.1.20, 3.2.1.26, 3.2.1.48), no gene assigned.
- H2O + Melitose -> D-Fructose + Melibiose in the cytosol. Raffinose fructohydrolase (EC 3.2.1.26), no gene assigned.
- H2O + Melibiose -> D-Glucose + Galactose in the cytosol. alpha-D-Glucoside glucohydrolase (EC 3.2.1.20, 3.2.1.22), no gene assigned.
- H2O + Stachyose -> D-Fructose + Manninotriose in the cytosol. Stachyose fructohydrolase (EC 3.2.1.26), no gene assigned.
- H2O + Manninotriose -> Galactose + Melibiose in the cytosol. rxn03838 (EC 3.2.1.22), no gene assigned.
- H+ + Dulcose + Protein N-pros-phosphohistidine -> Galactitol 1-phosphate + Protein histidine in the cytosol. Protein-N(pai)-phosphohistidine:sugar N(pai)-phosphotransferase (EC 2.7.1.69), no gene assigned.
- H+ + N-Acetyl-D-chondrosamine + Protein N-pros-phosphohistidine -> N-Acetyl-D-galactosamine 6-phosphate + Protein histidine in the cytosol. Protein-N(pai)-phosphohistidine:N-Acetyl-D-galactosamine (EC 2.7.1.69), no gene assigned.
- H+ + D-Chondrosamine + Protein N-pros-phosphohistidine -> D-Galactosamine 6-phosphate + Protein histidine in the cytosol. Protein-N(pai)-phosphohistidine:D-Galactosamine (EC 2.7.1.69), no gene assigned.